Organism: Daucus carota
Source: MapMan bin assignment (PLAZA 5.0)

Acetolactate synthase complex (4):
DCAR_005503, DCAR_007493, DCAR_019035, DCAR_021621

Reductoisomerase (1):
DCAR_013065

Dehydratase (1):
DCAR_031519

Valine/leucine/isoleucine aminotransferase (3):
DCAR_025831, DCAR_014322, DCAR_029490

Leucine (6):
DCAR_023912, DCAR_027353, DCAR_024295, DCAR_002274, DCAR_021360, DCAR_008502

MapMan bin: Amino acid metabolism > biosynthesis > pyruvate family > pyruvate-derived amino acids
Identifier: 4.1.3.2
Parent bin: Amino acid metabolism > biosynthesis > pyruvate family
Child terms with annotated genes: Amino acid metabolism > biosynthesis > pyruvate family > pyruvate-derived amino acids > acetolactate synthase complex (4); Amino acid metabolism > biosynthesis > pyruvate family > pyruvate-derived amino acids > ketol-acid reductoisomerase (1); Amino acid metabolism > biosynthesis > pyruvate family > pyruvate-derived amino acids > dihydroxy-acid dehydratase (1); Amino acid metabolism > biosynthesis > pyruvate family > pyruvate-derived amino acids > valine/leucine/isoleucine aminotransferase (3); Amino acid metabolism > biosynthesis > pyruvate family > pyruvate-derived amino acids > leucine (6)
